# RNA processing > RNA surveillance > mRNA deadenylation-dependent decay > mRNA decapping complex > scaffold component VCS

Organism: Elaeis guineensis
Source: MapMan bin assignment (PLAZA 5.0)

Genes assigned to this bin (2):
- p5.00_sc00012_p0002
- p5.00_sc00087_p0014

Identifier: 16.4.2.2.4
Parent bin: RNA processing > RNA surveillance > mRNA deadenylation-dependent decay > mRNA decapping complex
